Isoquinoline alkaloid biosynthesis - Juglans regia (English walnut)
KEGG pathway jre00950
Organism: Juglans regia (English walnut) (Eukaryotes > Plants > Eudicots > Walnut family)
Projected from a reference pathway through KEGG orthologs, so not all of it need apply to this organism.
Class: Metabolism > Biosynthesis of other secondary metabolites

[Reactions]
  (S)-Scoulerine => Isocorypalmine. S-Adenosyl-L-methionine + (S)-Scoulerine <=> S-Adenosyl-L-homocysteine + Isocorypalmine (R03835, EC 2.1.1.117). Catalysed by (S)-scoulerine 9-O-methyltransferase: 108979314, 108981078, 108981935, 108986025, 109004694, 109018241, 109018878, 118348298.
  Dopamine => 3,4-Dihydroxyphenylacetaldehyde. Dopamine + H2O + Oxygen <=> 3,4-Dihydroxyphenylacetaldehyde + Ammonia + Hydrogen peroxide (R04300, EC 1.4.3.21). Catalysed by primary-amine oxidase: 108981394, 108981457, 108989738, 109005849, 109005850, 109011198.
  L-Tyrosine => 3,4-Dihydroxy-L-phenylalanine. Oxygen + 2 L-Tyrosine <=> 2 3,4-Dihydroxy-L-phenylalanine (R00031, EC 1.10.3.1). Catalysed by polyphenol oxidase: 108979139, 109020781.
  3,4-Dihydroxy-L-phenylalanine => Dopamine. 3,4-Dihydroxy-L-phenylalanine <=> Dopamine + CO2 (R02080, EC 4.1.1.28). Catalysed by aromatic-L-amino-acid/L-tryptophan decarboxylase: 108986911, 108990273, 109011099, 109011101, 109020052, 109020549.
  L-Tyrosine => 3-(4-Hydroxyphenyl)pyruvate. L-Tyrosine + 2-Oxoglutarate <=> 3-(4-Hydroxyphenyl)pyruvate + L-Glutamate (R00734, EC 2.6.1.1, 2.6.1.5). Catalysed by aspartate aminotransferase, chloroplastic: 108992218; tyrosine aminotransferase: 108988048, 109007996, 109007998, 109012863, 109017789; aspartate aminotransferase, cytoplasmic: 108984311, 109009513; aspartate aminotransferase, mitochondrial: 108989948, 108996646, 109019252; bifunctional aspartate aminotransferase and glutamate/aspartate-prephenate aminotransferase: 108987596, 109013250, 109018267.
  L-Tyrosine => Tyramine. L-Tyrosine <=> Tyramine + CO2 (R00736, EC 4.1.1.28). Catalysed by aromatic-L-amino-acid/L-tryptophan decarboxylase: 108986911, 108990273, 109011099, 109011101, 109020052, 109020549.
